Organism: Homo sapiens

Predicted complexes listed under this subunit:
- [this subunit], IQUB, TLR6 [hu.MAP2]
- [this subunit], TLR6 [hu.MAP2, hu.MAP3]
- [this subunit], ALDH16A1, DERA [hu.MAP3]
- OR1E1, [this subunit], MUCL1, TLR6 [hu.MAP3]
- [this subunit], ALDH16A1, IQUB, TLR6 [hu.MAP2]

Subunit: TLR1